Tetrahydrofolylpolyglutamate biosynthesis in Panagrellus redivivus

Class: Cofactor biosynthesis. Proteins placed by automatic annotation (unreviewed entries).

Member: tetrahydrofolate synthase (EC 6.3.2.17). Genes: A0A7E4WAV3
  (6S)-5,6,7,8-tetrahydrofolyl-(gamma-L-Glu)(n) + L-glutamate + ATP = (6S)-5,6,7,8-tetrahydrofolyl-(gamma-L-Glu)(n+1) + ADP + phosphate + H(+) [RHEA:10580]
